A KEGG organism pathway
Organism: Corynebacterium hansenii (Prokaryotes > Bacteria > Actinomycetota > Corynebacterium)
Derived from the reference map by orthology, which does not show that the pathway is active here.

## Reaction sequence 1
(1) Decaprenol phosphate + UDP-N-acetyl-D-glucosamine => GlcNAc-pyrophosphoryldecaprenol. UDP-N-acetyl-D-glucosamine + Decaprenol phosphate <=> UMP + GlcNAc-pyrophosphoryldecaprenol (R12075, EC 2.7.8.35). Catalysed by UDP-GlcNAc:undecaprenyl-phosphate/decaprenyl-phosphate GlcNAc-1-phosphate transferase: wecA (CHAN_04725).
(2) GlcNAc-pyrophosphoryldecaprenol + dTDP-L-rhamnose => Rhamnosyl-N-acetyl-glucosaminyl-decaprenyl diphosphate. dTDP-L-rhamnose + GlcNAc-pyrophosphoryldecaprenol <=> dTDP + Rhamnosyl-N-acetyl-glucosaminyl-decaprenyl diphosphate (R12077, EC 2.4.1.289). Catalysed by N-acetylglucosaminyl-diphospho-decaprenol L-rhamnosyltransferase: wbbL (CHAN_02650).
(3) Rhamnosyl-N-acetyl-glucosaminyl-decaprenyl diphosphate + UDP-alpha-D-galactofuranose => Glycolipid 3. UDP-alpha-D-galactofuranose + Rhamnosyl-N-acetyl-glucosaminyl-decaprenyl diphosphate <=> UDP + Glycolipid 3 (R12078, EC 2.4.1.287). Catalysed by rhamnopyranosyl-N-acetylglucosaminyl-diphospho-decaprenol beta-1,3/1,4-galactofuranosyltransferase: glfT2 (CHAN_00625).
(4) Glycolipid 3 => Glycolipid 4. UDP-alpha-D-galactofuranose + Glycolipid 3 <=> UDP + Glycolipid 4 (R12079, EC 2.4.1.287). Catalysed by rhamnopyranosyl-N-acetylglucosaminyl-diphospho-decaprenol beta-1,3/1,4-galactofuranosyltransferase: glfT2.
(5) Glycolipid 4 => Glycolipid 5. UDP-alpha-D-galactofuranose + Glycolipid 4 <=> UDP + Glycolipid 5 (R12080, EC 2.4.1.288). Catalysed by galactofuranosylgalactofuranosylrhamnosyl-N-acetylglucosaminyl-diphospho-decaprenol beta-1,5/1,6-galactofuranosyltransferase: glfT1 (CHAN_00620), glfT3 (CHAN_13235).

## Further reactions
* AGP + Trehalose monomycolate => mAGP. Trehalose monomycolate + AGP <=> alpha,alpha-Trehalose + mAGP (R13278, EC 2.3.1.-). Catalysed by diacylglycerol O-acyltransferase / trehalose O-mycolyltransferase / mycolyltransferase Ag85: fbpA4 (CHAN_13220).

## Other genes on the map
* aftA (CHAN_00585): Arabinofuranosyltransferase AftA [K13686; EC 2.4.2.46]
* CHAN_06300: Alpha-(1->3)-arabinofuranosyltransferase [K16647; EC 2.4.2.47]
* aftD (CHAN_13045): Alpha-(1->3)-arabinofuranosyltransferase [K16648; EC 2.4.2.-]
* CHAN_02020: hypothetical protein [K22902]
* lytR (CHAN_02635): cell wall biosynthesis protein [K27775]

This pathway is Arabinogalactan biosynthesis - Mycobacterium - Corynebacterium hansenii.
KEGG pathway chan00572
Class: Metabolism > Glycan biosynthesis and metabolism

Just like lipoarabinomannan (map00571), arabinogalactan (AG) is a major heteropolysaccharide found on the mycobacterium cell wall. AG consists of a linear galactan chain of galactofuranosyl (Galf) residues covalently connected to peptidoglycan (PG), with branches of three similar arabinan chains comprising arabinofuranosyl (Araf) residues. The non-reducing ends of arabinans are often covalently attached to the long fatty acids of mycolic acids. Thus, the covalently linked network of PG and mycolylated AG, termed the mycolyl-arabinogalactan-peptidoglycan (mAGP) complex, forms an exceptionally robust cell wall and provides a permeability barrier to antibiotics.

## Modules complete in this genome
* Galactofuranan biosynthesis, decaprenyl phosphate + UDP-GlcNAc (+ dTDP-Rha/UDP-Galf) => GL-5 (M00888)
